Myo-inositol biosynthesis in Homo sapiens

Class: Polyol metabolism. Proteins placed by automatic annotation (unreviewed entries).

Sub-pathway: myo-inositol from D-glucose 6-phosphate
Step 1 of 2: inositol-3-phosphate synthase (EC 5.5.1.4). Genes: B3KSG0, B7Z3K3, ISYNA1 (J3QS51), A0A140VK73
  D-glucose 6-phosphate = 1D-myo-inositol 3-phosphate [RHEA:10716]
Step 2 of 2: inositol-phosphate phosphatase (EC 3.1.3.25). Genes: IMPA1 (E5RGY4)
  a myo-inositol phosphate + H2O = myo-inositol + phosphate [RHEA:24056]
Step 2 of 2: inositol-phosphate phosphatase (EC 3.1.3.25); D-galactose 1-phosphate phosphatase (EC 3.1.3.94). Genes: A0A140VJL8
  a myo-inositol phosphate + H2O = myo-inositol + phosphate [RHEA:24056]
  adenosine 2'-phosphate + H2O = adenosine + phosphate [RHEA:37343]
  glycerol 2-phosphate + H2O = glycerol + phosphate [RHEA:13105]
  1D-myo-inositol 6-phosphate + H2O = myo-inositol + phosphate [RHEA:44160]
  1D-myo-inositol 1-phosphate + H2O = myo-inositol + phosphate [RHEA:27670]
  alpha-D-glucose 1-phosphate + H2O = D-glucose + phosphate [RHEA:19933]
  1D-myo-inositol 4-phosphate + H2O = myo-inositol + phosphate [RHEA:30735]
  1D-myo-inositol 3-phosphate + H2O = myo-inositol + phosphate [RHEA:30739]
  1D-myo-inositol 2-phosphate + H2O = myo-inositol + phosphate [RHEA:44152]
  1D-myo-inositol 5-phosphate + H2O = myo-inositol + phosphate [RHEA:44156]
  alpha-D-galactose 1-phosphate + H2O = D-galactose + phosphate [RHEA:29315]
  beta-D-fructose 1-phosphate + H2O = D-fructose + phosphate [RHEA:35603]
  D-glucose 6-phosphate + H2O = D-glucose + phosphate [RHEA:16689]
  scyllo-inositol 1-phosphate + H2O = scyllo-inositol + phosphate [RHEA:82131]
Step 2 of 2: inositol-phosphate phosphatase (EC 3.1.3.25); D-galactose 1-phosphate phosphatase (EC 3.1.3.94). Genes: IMPA1 (H0YBL1)
  a myo-inositol phosphate + H2O = myo-inositol + phosphate [RHEA:24056]
  1D-myo-inositol 5-phosphate + H2O = myo-inositol + phosphate [RHEA:44156]
  1D-myo-inositol 2-phosphate + H2O = myo-inositol + phosphate [RHEA:44152]
  1D-myo-inositol 3-phosphate + H2O = myo-inositol + phosphate [RHEA:30739]
  alpha-D-glucose 1-phosphate + H2O = D-glucose + phosphate [RHEA:19933]
  alpha-D-galactose 1-phosphate + H2O = D-galactose + phosphate [RHEA:29315]
  1D-myo-inositol 1-phosphate + H2O = myo-inositol + phosphate [RHEA:27670]
  1D-myo-inositol 6-phosphate + H2O = myo-inositol + phosphate [RHEA:44160]
  glycerol 2-phosphate + H2O = glycerol + phosphate [RHEA:13105]
  adenosine 2'-phosphate + H2O = adenosine + phosphate [RHEA:37343]
  1D-myo-inositol 4-phosphate + H2O = myo-inositol + phosphate [RHEA:30735]
  scyllo-inositol 1-phosphate + H2O = scyllo-inositol + phosphate [RHEA:82131]
  beta-D-fructose 1-phosphate + H2O = D-fructose + phosphate [RHEA:35603]
  D-glucose 6-phosphate + H2O = D-glucose + phosphate [RHEA:16689]

Not placed at a step:
Other members. Genes: IMPA1 (E5RHE9), IMPA2 (K7EIH6)
